Organism: Rattus norvegicus (translated from human by orthology)

Regulation collected from pathway and interaction resources:
- Binding partners, no direction known: [this gene product] [HINT, HPRD; PMID 3335502]

Target: Hibadh
Identifier: P29266
Protein name: 3-hydroxyisobutyrate dehydrogenase, mitochondrial